Organism: Endobacterium cereale. Proteins placed by automatic annotation (unreviewed entries).

Sub-pathway: L-leucine from 3-methyl-2-oxobutanoate
Step 1 of 4: 2-isopropylmalate synthase (EC 2.3.3.13). Genes: leuA (GAO09_27180, A0A6A8AFX2)
  3-methyl-2-oxobutanoate + acetyl-CoA + H2O = (2S)-2-isopropylmalate + CoA + H(+) [RHEA:21524]
Step 2 of 4: 3-isopropylmalate dehydratase (EC 4.2.1.33). Genes: leuD (GAO09_07895, A0A6A8A531), leuC (GAO09_18075, A0A6A8ADF1)
  (2R,3S)-3-isopropylmalate = (2S)-2-isopropylmalate [RHEA:32287]
Step 3 of 4: 3-isopropylmalate dehydrogenase (EC 1.1.1.85). Genes: leuB (GAO09_07900, A0A6A8A8K3)
  (2R,3S)-3-isopropylmalate + NAD(+) = 4-methyl-2-oxopentanoate + CO2 + NADH [RHEA:32271]

Pathway: L-leucine biosynthesis (amino-acid biosynthesis) in Endobacterium cereale.
